A KEGG organism pathway
Organism: Sphingorhabdus lutea (Prokaryotes > Bacteria > Alphaproteobacteria > Sphingorhabdus)
Derived from the reference map by orthology, which does not show that the pathway is active here.

Reactions:
  D-Arginine => 5-Guanidino-2-oxopentanoate. D-Arginine + Acceptor + H2O <=> 5-Guanidino-2-oxopentanoate + Ammonia + Reduced acceptor (R11018, EC 1.4.99.6). Catalysed by D-arginine dehydrogenase: LPB140_09560.
  L-Alanine <=> D-Alanine (R00401, EC 5.1.1.1). Catalysed by alanine racemase: LPB140_07575.
  D-Alanine => D-Alanyl-D-alanine. ATP + 2 D-Alanine <=> ADP + Orthophosphate + D-Alanyl-D-alanine (R01150, EC 6.3.2.4). Catalysed by D-alanine-D-alanine ligase: LPB140_09400.
  L-Aspartate <=> D-Aspartate (R00491, EC 5.1.1.13). Catalysed by aspartate racemase: LPB140_06725.
  D-Glutamine => D-Glutamate. D-Glutamine + H2O <=> D-Glutamate + Ammonia (R01579, EC 3.5.1.2). Catalysed by phosphoribosylformylglycinamidine synthase subunit PurQ / glutaminase: LPB140_06095.
  D-Glutamate => UDP-N-acetylmuramoyl-L-alanyl-D-glutamate. ATP + UDP-N-acetylmuramoyl-L-alanine + D-Glutamate <=> ADP + Orthophosphate + UDP-N-acetylmuramoyl-L-alanyl-D-glutamate (R02783, EC 6.3.2.9). Catalysed by UDP-N-acetylmuramoylalanine--D-glutamate ligase: LPB140_09430.
  N-Acetyl-D-glutamate <=> N-Acetyl-L-glutamate (R13097, EC 5.1.1.25). Catalysed by L-Ala-D/L-Glu epimerase / N-acetyl-D-glutamate racemase: LPB140_04220.
  L-Glutamate <=> D-Glutamate (R00260, EC 5.1.1.3). Catalysed by glutamate racemase: LPB140_07400.
  LL-2,6-Diaminoheptanedioate <=> meso-2,6-Diaminoheptanedioate (R02735, EC 5.1.1.7). Catalysed by diaminopimelate epimerase: LPB140_08260.
  meso-2,6-Diaminoheptanedioate => L-Lysine. meso-2,6-Diaminoheptanedioate <=> L-Lysine + CO2 (R00451, EC 4.1.1.20). Catalysed by diaminopimelate decarboxylase: LPB140_04030, LPB140_06210.

Compounds on the reference map, across all species:
Pyruvate; L-Glutamate; 2-Oxoglutarate; Oxaloacetate; Glycine; L-Alanine; L-Lysine; L-Aspartate; L-Arginine; L-Glutamine; L-Serine; L-Methionine; L-Ornithine; L-Phenylalanine; Acetaldehyde; L-Cysteine; D-Alanine; Putrescine; L-Histidine; L-Proline; Phenylpyruvate; L-Threonine; D-Glutamate; D-Aspartate; 5-Aminopentanoate; 2,5-Dioxopentanoate; D-Ornithine; N-Acetyl-L-glutamate; LL-2,6-Diaminoheptanedioate; meso-2,6-Diaminoheptanedioate; UDP-N-acetylmuramoyl-L-alanyl-D-glutamate; D-Lysine; D-Serine; D-Proline; D-Arginine; D-Cysteine; D-Glutamine; D-Threonine; D-Methionine; D-Alanyl-D-alanine; 5-Amino-2-oxopentanoic acid; Hydroxyproline; 4-Methylthio-2-oxobutanoic acid; Bacitracin; Cadaverine; D-Lombricine; 5-Oxo-D-proline; D-Phenylalanine; N-Phospho-D-lombricine; 6-Amino-2-oxohexanoate; 2-Amino-4-oxopentanoic acid; cis-4-Hydroxy-D-proline; 1-Pyrroline-2-carboxylate; 5-Guanidino-2-oxopentanoate; 5-D-Glutamyl-D-glutamyl-peptide; (2R,4S)-2,4-Diaminopentanoate; O-D-Alanyl-poly(ribitol phosphate); 1-Pyrroline-4-hydroxy-2-carboxylate; D-Alanyl-alanyl-poly(glycerolphosphate); (2R,5S)-2,5-Diaminohexanoate; N-Acetyl-D-phenylalanine; 2-Amino-5-oxohexanoate; Linatine; 2-Oxo-4-hydroxy-5-aminovalerate; Pyrrole-2-carboxylate; D-Histidine; Staphylopine; (2S)-2-Amino-4-{[(1R)-1-carboxy-2-(1H-imidazol-4-yl)ethyl]amino}butanoate; N-Acetyl-D-glutamate

This pathway is D-Amino acid metabolism - Sphingorhabdus lutea.
KEGG pathway sphl00470
Class: Metabolism > Metabolism of other amino acids

Related pathways:
  Glycolysis / Gluconeogenesis; Citrate cycle (TCA cycle); Alanine, aspartate and glutamate metabolism; Glycine, serine and threonine metabolism; Cysteine and methionine metabolism; Lysine biosynthesis; Lysine degradation; Arginine and proline metabolism; Histidine metabolism; Phenylalanine metabolism; Peptidoglycan biosynthesis; Pyruvate metabolism
